L-serine biosynthesis in Aureibaculum algae

Class: Amino-acid biosynthesis. Proteins placed by automatic annotation (unreviewed entries).

Sub-pathway: L-serine from 3-phospho-D-glycerate
Step 2 of 3: phosphoserine transaminase (EC 2.6.1.52). Genes: serC (FF125_12510, A0A5B7TSN2)
  O-phospho-L-serine + 2-oxoglutarate = 3-phosphooxypyruvate + L-glutamate [RHEA:14329]
  4-(phosphooxy)-L-threonine + 2-oxoglutarate = (R)-3-hydroxy-2-oxo-4-phosphooxybutanoate + L-glutamate [RHEA:16573]
